Organism: Actinacidiphila rubida. Proteins placed by automatic annotation (unreviewed entries).

Member: enoyl-[acyl-carrier-protein] reductase (NADH) (EC 1.3.1.9). Genes: SAMN05216267_104024 (A0A1H8S820)
  a 2,3-saturated acyl-[ACP] + NAD(+) = a (2E)-enoyl-[ACP] + NADH + H(+) [RHEA:10240]

Pathway: mycolic acid biosynthesis (lipid metabolism) in Actinacidiphila rubida.
